L-arginine degradation via ADI pathway in Salipiger marinus

Class: Amino-acid degradation. Proteins placed by automatic annotation (unreviewed entries).

Sub-pathway: carbamoyl phosphate from L-arginine
Step 1 of 2: arginine deiminase (EC 3.5.3.6). Genes: arcA (SAMN04487993_1005106, A0A1G8KVD1)
  L-arginine + H2O = L-citrulline + NH4(+) [RHEA:19597]
